Pathway: Fatty acid biosynthesis - Myotis yumanensis (Yuma myotis)
KEGG pathway myum00061
Organism: Myotis yumanensis (Yuma myotis) (Eukaryotes > Animals > Mammals > Chiroptera)
Derived from the reference map by orthology, which does not show that the pathway is active here.
Class: Metabolism > Lipid metabolism

## Fatty acid biosynthesis, elongation (module M00083, complete in this genome)
(1) Acetyl-[acyl-carrier protein] + Malonyl-[acyl-carrier protein] => Acetoacetyl-[acp]. Acetyl-[acyl-carrier protein] + Malonyl-[acyl-carrier protein] <=> Acetoacetyl-[acp] + CO2 + Acyl-carrier protein (R04355, EC 2.3.1.179, 2.3.1.85). Catalysed by fatty acid synthase, animal type: FASN (138994753); 3-oxoacyl-[acyl-carrier-protein] synthase II: OXSM (139022309).
(2) Acetoacetyl-[acp] <=> (3R)-3-Hydroxybutanoyl-[acyl-carrier protein]. (3R)-3-Hydroxybutanoyl-[acyl-carrier protein] + NADP+ <=> Acetoacetyl-[acp] + NADPH + H+ (R04533, EC 2.3.1.85, 1.1.1.-). Catalysed by fatty acid synthase, animal type: FASN; carbonyl reductase 4 / 3-oxoacyl-[acyl-carrier protein] reductase beta subunit: CBR4 (139010679).
(3) (3R)-3-Hydroxybutanoyl-[acyl-carrier protein] <=> But-2-enoyl-[acyl-carrier protein]. (3R)-3-Hydroxybutanoyl-[acyl-carrier protein] <=> But-2-enoyl-[acyl-carrier protein] + H2O (R04428, EC 2.3.1.85, 4.2.1.-). Catalysed by fatty acid synthase, animal type: FASN; 3-hydroxyacyl-thioester dehydratase, animal type: HTD2 (138992248).
(4) But-2-enoyl-[acyl-carrier protein] <=> Butyryl-[acp]. Butyryl-[acp] + NADP+ <=> But-2-enoyl-[acyl-carrier protein] + NADPH + H+ (R04430, EC 2.3.1.85, 1.3.1.-). Catalysed by fatty acid synthase, animal type: FASN; mitochondrial enoyl-[acyl-carrier protein] reductase / trans-2-enoyl-CoA reductase: MECR (139003095).
(5) Butyryl-[acp] + Malonyl-[acyl-carrier protein] => 3-Oxohexanoyl-[acp]. Butyryl-[acp] + Malonyl-[acyl-carrier protein] <=> 3-Oxohexanoyl-[acp] + CO2 + Acyl-carrier protein (R04952, EC 2.3.1.179, 2.3.1.85). Catalysed by fatty acid synthase, animal type: FASN; 3-oxoacyl-[acyl-carrier-protein] synthase II: OXSM.
(6) 3-Oxohexanoyl-[acp] <=> (3R)-3-Hydroxyhexanoyl-[acyl-carrier protein]. (3R)-3-Hydroxyhexanoyl-[acyl-carrier protein] + NADP+ <=> 3-Oxohexanoyl-[acp] + NADPH + H+ (R04953, EC 2.3.1.85, 1.1.1.-). Catalysed by fatty acid synthase, animal type: FASN; carbonyl reductase 4 / 3-oxoacyl-[acyl-carrier protein] reductase beta subunit: CBR4.
(7) (3R)-3-Hydroxyhexanoyl-[acyl-carrier protein] <=> trans-Hex-2-enoyl-[acp]. (3R)-3-Hydroxyhexanoyl-[acyl-carrier protein] <=> trans-Hex-2-enoyl-[acp] + H2O (R04954, EC 2.3.1.85, 4.2.1.-). Catalysed by fatty acid synthase, animal type: FASN; 3-hydroxyacyl-thioester dehydratase, animal type: HTD2.
(8) trans-Hex-2-enoyl-[acp] <=> Hexanoyl-[acp]. Hexanoyl-[acp] + NADP+ <=> trans-Hex-2-enoyl-[acp] + NADPH + H+ (R04956, EC 2.3.1.85, 1.3.1.-). Catalysed by fatty acid synthase, animal type: FASN; mitochondrial enoyl-[acyl-carrier protein] reductase / trans-2-enoyl-CoA reductase: MECR.
(9) Hexanoyl-[acp] + Malonyl-[acyl-carrier protein] => 3-Oxooctanoyl-[acp]. Hexanoyl-[acp] + Malonyl-[acyl-carrier protein] <=> 3-Oxooctanoyl-[acp] + CO2 + Acyl-carrier protein (R04957, EC 2.3.1.179, 2.3.1.85). Catalysed by fatty acid synthase, animal type: FASN; 3-oxoacyl-[acyl-carrier-protein] synthase II: OXSM.
(10) 3-Oxooctanoyl-[acp] <=> (3R)-3-Hydroxyoctanoyl-[acyl-carrier protein]. (3R)-3-Hydroxyoctanoyl-[acyl-carrier protein] + NADP+ <=> 3-Oxooctanoyl-[acp] + NADPH + H+ (R04536, EC 2.3.1.85, 1.1.1.-). Catalysed by fatty acid synthase, animal type: FASN; carbonyl reductase 4 / 3-oxoacyl-[acyl-carrier protein] reductase beta subunit: CBR4.
(11) (3R)-3-Hydroxyoctanoyl-[acyl-carrier protein] <=> trans-Oct-2-enoyl-[acp]. (3R)-3-Hydroxyoctanoyl-[acyl-carrier protein] <=> trans-Oct-2-enoyl-[acp] + H2O (R04537, EC 2.3.1.85, 4.2.1.-). Catalysed by fatty acid synthase, animal type: FASN; 3-hydroxyacyl-thioester dehydratase, animal type: HTD2.
(12) trans-Oct-2-enoyl-[acp] <=> Octanoyl-[acp]. Octanoyl-[acp] + NADP+ <=> trans-Oct-2-enoyl-[acp] + NADPH + H+ (R04959, EC 2.3.1.85, 1.3.1.-). Catalysed by fatty acid synthase, animal type: FASN; mitochondrial enoyl-[acyl-carrier protein] reductase / trans-2-enoyl-CoA reductase: MECR.
(13) Octanoyl-[acp] + Malonyl-[acyl-carrier protein] => 3-Oxodecanoyl-[acp]. Octanoyl-[acp] + Malonyl-[acyl-carrier protein] <=> 3-Oxodecanoyl-[acp] + CO2 + Acyl-carrier protein (R04960, EC 2.3.1.179, 2.3.1.85). Catalysed by fatty acid synthase, animal type: FASN; 3-oxoacyl-[acyl-carrier-protein] synthase II: OXSM.
(14) 3-Oxodecanoyl-[acp] <=> (3R)-3-Hydroxydecanoyl-[acyl-carrier protein]. (3R)-3-Hydroxydecanoyl-[acyl-carrier protein] + NADP+ <=> 3-Oxodecanoyl-[acp] + NADPH (R04534, EC 2.3.1.85, 1.1.1.-). Catalysed by fatty acid synthase, animal type: FASN; carbonyl reductase 4 / 3-oxoacyl-[acyl-carrier protein] reductase beta subunit: CBR4.
(15) (3R)-3-Hydroxydecanoyl-[acyl-carrier protein] <=> trans-Dec-2-enoyl-[acp]. (3R)-3-Hydroxydecanoyl-[acyl-carrier protein] <=> trans-Dec-2-enoyl-[acp] + H2O (R04535, EC 2.3.1.85, 4.2.1.-). Catalysed by fatty acid synthase, animal type: FASN; 3-hydroxyacyl-thioester dehydratase, animal type: HTD2.
(16) trans-Dec-2-enoyl-[acp] <=> Decanoyl-[acp]. Decanoyl-[acp] + NADP+ <=> trans-Dec-2-enoyl-[acp] + NADPH + H+ (R04962, EC 2.3.1.85, 1.3.1.-). Catalysed by fatty acid synthase, animal type: FASN; mitochondrial enoyl-[acyl-carrier protein] reductase / trans-2-enoyl-CoA reductase: MECR.
(17) Decanoyl-[acp] + Malonyl-[acyl-carrier protein] => 3-Oxododecanoyl-[acp]. Decanoyl-[acp] + Malonyl-[acyl-carrier protein] <=> 3-Oxododecanoyl-[acp] + CO2 + Acyl-carrier protein (R04963, EC 2.3.1.179, 2.3.1.85). Catalysed by fatty acid synthase, animal type: FASN; 3-oxoacyl-[acyl-carrier-protein] synthase II: OXSM.
(18) 3-Oxododecanoyl-[acp] <=> (3R)-3-Hydroxydodecanoyl-[acyl-carrier protein]. (3R)-3-Hydroxydodecanoyl-[acyl-carrier protein] + NADP+ <=> 3-Oxododecanoyl-[acp] + NADPH + H+ (R04964, EC 2.3.1.85, 1.1.1.-). Catalysed by fatty acid synthase, animal type: FASN; carbonyl reductase 4 / 3-oxoacyl-[acyl-carrier protein] reductase beta subunit: CBR4.
(19) (3R)-3-Hydroxydodecanoyl-[acyl-carrier protein] <=> trans-Dodec-2-enoyl-[acp]. (3R)-3-Hydroxydodecanoyl-[acyl-carrier protein] <=> trans-Dodec-2-enoyl-[acp] + H2O (R04965, EC 2.3.1.85, 4.2.1.-). Catalysed by fatty acid synthase, animal type: FASN; 3-hydroxyacyl-thioester dehydratase, animal type: HTD2.
(20) trans-Dodec-2-enoyl-[acp] <=> Dodecanoyl-[acyl-carrier protein]. Dodecanoyl-[acyl-carrier protein] + NADP+ <=> trans-Dodec-2-enoyl-[acp] + NADPH + H+ (R04725, EC 2.3.1.85, 1.3.1.-). Catalysed by fatty acid synthase, animal type: FASN; mitochondrial enoyl-[acyl-carrier protein] reductase / trans-2-enoyl-CoA reductase: MECR.
(21) Dodecanoyl-[acyl-carrier protein] + Malonyl-[acyl-carrier protein] => 3-Oxotetradecanoyl-[acp]. Dodecanoyl-[acyl-carrier protein] + Malonyl-[acyl-carrier protein] <=> 3-Oxotetradecanoyl-[acp] + CO2 + Acyl-carrier protein (R04726, EC 2.3.1.179, 2.3.1.85). Catalysed by fatty acid synthase, animal type: FASN; 3-oxoacyl-[acyl-carrier-protein] synthase II: OXSM.
(22) 3-Oxotetradecanoyl-[acp] <=> (3R)-3-Hydroxytetradecanoyl-[acyl-carrier protein]. (3R)-3-Hydroxytetradecanoyl-[acyl-carrier protein] + NADP+ <=> 3-Oxotetradecanoyl-[acp] + NADPH + H+ (R04566, EC 2.3.1.85, 1.1.1.-). Catalysed by fatty acid synthase, animal type: FASN; carbonyl reductase 4 / 3-oxoacyl-[acyl-carrier protein] reductase beta subunit: CBR4.
(23) (3R)-3-Hydroxytetradecanoyl-[acyl-carrier protein] <=> trans-Tetradec-2-enoyl-[acp]. (3R)-3-Hydroxytetradecanoyl-[acyl-carrier protein] <=> trans-Tetradec-2-enoyl-[acp] + H2O (R04568, EC 2.3.1.85, 4.2.1.-). Catalysed by fatty acid synthase, animal type: FASN; 3-hydroxyacyl-thioester dehydratase, animal type: HTD2.
(24) trans-Tetradec-2-enoyl-[acp] <=> Tetradecanoyl-[acp]. Tetradecanoyl-[acp] + NADP+ <=> trans-Tetradec-2-enoyl-[acp] + NADPH + H+ (R04967, EC 2.3.1.85, 1.3.1.-). Catalysed by fatty acid synthase, animal type: FASN; mitochondrial enoyl-[acyl-carrier protein] reductase / trans-2-enoyl-CoA reductase: MECR.
(25) Tetradecanoyl-[acp] + Malonyl-[acyl-carrier protein] => 3-Oxohexadecanoyl-[acp]. Tetradecanoyl-[acp] + Malonyl-[acyl-carrier protein] <=> 3-Oxohexadecanoyl-[acp] + CO2 + Acyl-carrier protein (R04968, EC 2.3.1.179, 2.3.1.85). Catalysed by fatty acid synthase, animal type: FASN; 3-oxoacyl-[acyl-carrier-protein] synthase II: OXSM.
(26) 3-Oxohexadecanoyl-[acp] <=> (3R)-3-Hydroxypalmitoyl-[acyl-carrier protein]. (3R)-3-Hydroxypalmitoyl-[acyl-carrier protein] + NADP+ <=> 3-Oxohexadecanoyl-[acp] + NADPH + H+ (R04543, EC 2.3.1.85, 1.1.1.-). Catalysed by fatty acid synthase, animal type: FASN; carbonyl reductase 4 / 3-oxoacyl-[acyl-carrier protein] reductase beta subunit: CBR4.
(27) (3R)-3-Hydroxypalmitoyl-[acyl-carrier protein] <=> trans-Hexadec-2-enoyl-[acp]. (3R)-3-Hydroxypalmitoyl-[acyl-carrier protein] <=> trans-Hexadec-2-enoyl-[acp] + H2O (R04544, EC 2.3.1.85, 4.2.1.-). Catalysed by fatty acid synthase, animal type: FASN; 3-hydroxyacyl-thioester dehydratase, animal type: HTD2.
(28) trans-Hexadec-2-enoyl-[acp] <=> Hexadecanoyl-[acp]. Hexadecanoyl-[acp] + NADP+ <=> trans-Hexadec-2-enoyl-[acp] + NADPH + H+ (R04970, EC 2.3.1.85, 1.3.1.-). Catalysed by fatty acid synthase, animal type: FASN; mitochondrial enoyl-[acyl-carrier protein] reductase / trans-2-enoyl-CoA reductase: MECR.

## Fatty acid biosynthesis, initiation (module M00082, complete in this genome)
(1) Acetyl-CoA <=> Malonyl-CoA. ATP + Acetyl-CoA + HCO3- <=> ADP + Orthophosphate + Malonyl-CoA (R00742, EC 6.4.1.2). Catalysed by acetyl-CoA carboxylase / biotin carboxylase 2: ACACB (138997582); acetyl-CoA carboxylase / biotin carboxylase 1: ACACA (138994074).
(2) Malonyl-CoA => Malonyl-[acyl-carrier protein]. Malonyl-CoA + Acyl-carrier protein <=> CoA + Malonyl-[acyl-carrier protein] (R01626, EC 2.3.1.39, 2.3.1.85). Catalysed by [acyl-carrier-protein] S-malonyltransferase: MCAT (139005808); fatty acid synthase, animal type: FASN.
(3) From the substrate of step 1: Acetyl-CoA => Acetyl-[acyl-carrier protein]. Acetyl-CoA + Acyl-carrier protein <=> CoA + Acetyl-[acyl-carrier protein] (R01624, EC 2.3.1.85). Catalysed by fatty acid synthase, animal type: FASN.
(4) Acetyl-[acyl-carrier protein] + Malonyl-[acyl-carrier protein] => Acetoacetyl-[acp]. Reaction R04355 (FASN, OXSM), as in step 1 of module M00083.

## Further reactions
* Hexadecanoic acid => Palmitoyl-CoA. ATP + Hexadecanoic acid + CoA <=> AMP + Palmitoyl-CoA + Diphosphate (R01280, EC 6.2.1.3). Catalysed by long-chain-fatty-acid---CoA ligase: ACSL1 (139005904), ACSL6 (139010511), ACSL3 (139015055), ACSL5 (139021732); long-chain-fatty-acid---CoA ligase: ACSBG1 (138998383), ACSBG2 (139010886).
* Acyl-[acyl-carrier protein] + Malonyl-[acyl-carrier protein] => 3-Oxoacyl-[acyl-carrier protein]. Acyl-[acyl-carrier protein] + Malonyl-[acyl-carrier protein] <=> 3-Oxoacyl-[acyl-carrier protein] + CO2 + Acyl-carrier protein (R02768, EC 2.3.1.179). Catalysed by 3-oxoacyl-[acyl-carrier-protein] synthase II: OXSM.
* 3-Oxoacyl-[acyl-carrier protein] <=> (3R)-3-Hydroxyacyl-[acyl-carrier protein]. (3R)-3-Hydroxyacyl-[acyl-carrier protein] + NADP+ <=> 3-Oxoacyl-[acyl-carrier protein] + NADPH + H+ (R02767, EC 1.1.1.-). Catalysed by carbonyl reductase 4 / 3-oxoacyl-[acyl-carrier protein] reductase beta subunit: CBR4.
* (3R)-3-Hydroxyacyl-[acyl-carrier protein] <=> trans-2,3-Dehydroacyl-[acyl-carrier protein]. (3R)-3-Hydroxyacyl-[acyl-carrier protein] <=> trans-2,3-Dehydroacyl-[acyl-carrier protein] + H2O (R10208, EC 4.2.1.-). Catalysed by 3-hydroxyacyl-thioester dehydratase, animal type: HTD2.
* trans-2,3-Dehydroacyl-[acyl-carrier protein] <=> Acyl-[acyl-carrier protein]. Acyl-[acyl-carrier protein] + NADP+ <=> trans-2,3-Dehydroacyl-[acyl-carrier protein] + NADPH + H+ (R01404, EC 1.3.1.-). Catalysed by fatty acid synthase, animal type: FASN; mitochondrial enoyl-[acyl-carrier protein] reductase / trans-2-enoyl-CoA reductase: MECR.
* Hexadecanoyl-[acp] + Malonyl-[acyl-carrier protein] => 3-Oxostearoyl-[acp]. Hexadecanoyl-[acp] + Malonyl-[acyl-carrier protein] <=> 3-Oxostearoyl-[acp] + Acyl-carrier protein + CO2 (R07762, EC 2.3.1.179). Catalysed by 3-oxoacyl-[acyl-carrier-protein] synthase II: OXSM.
* Octanoyl-[acp] => Octanoic acid. Octanoyl-[acp] + H2O <=> Acyl-carrier protein + Octanoic acid (R08157, EC 3.1.2.21). Catalysed by medium-chain acyl-[acyl-carrier-protein] hydrolase: OLAH (139015348).
* Decanoyl-[acp] => Decanoic acid. Decanoyl-[acp] + H2O <=> Acyl-carrier protein + Decanoic acid (R08158, EC 3.1.2.21). Catalysed by medium-chain acyl-[acyl-carrier-protein] hydrolase: OLAH.
* Dodecanoyl-[acyl-carrier protein] => Dodecanoic acid. Dodecanoyl-[acyl-carrier protein] + H2O <=> Acyl-carrier protein + Dodecanoic acid (R04014, EC 3.1.2.21). Catalysed by medium-chain acyl-[acyl-carrier-protein] hydrolase: OLAH.
* Tetradecanoyl-[acp] => Tetradecanoic acid. Tetradecanoyl-[acp] + H2O <=> Acyl-carrier protein + Tetradecanoic acid (R08159, EC 3.1.2.14). Catalysed by fatty acid synthase, animal type: FASN.
* Hexadecanoyl-[acp] => Hexadecanoic acid. Hexadecanoyl-[acp] + H2O <=> Acyl-carrier protein + Hexadecanoic acid (R01706, EC 2.3.1.85). Catalysed by fatty acid synthase, animal type: FASN.
* Malonyl-CoA + Acetyl-CoA => Long-chain fatty acid. Acetyl-CoA + n Malonyl-CoA + 2n NADPH + 2n H+ <=> Long-chain fatty acid + n CO2 + 2n NADP+ + (n+1) CoA + n H2O (R05188, EC 2.3.1.85). Catalysed by fatty acid synthase, animal type: FASN.
* Long-chain fatty acid => Long-chain acyl-CoA. ATP + Long-chain fatty acid + CoA <=> AMP + Diphosphate + Long-chain acyl-CoA (R00390, EC 6.2.1.3). Catalysed by long-chain-fatty-acid---CoA ligase: ACSL1, ACSL6, ACSL3, ACSL5; long-chain-fatty-acid---CoA ligase: ACSBG1, ACSBG2.
* Malonate => Malonyl-CoA. ATP + Malonate + CoA <=> AMP + Diphosphate + Malonyl-CoA (R12300, EC 6.2.1.76, 6.2.1.-). Catalysed by malonyl-CoA/methylmalonyl-CoA synthetase: ACSF3 (138996993).
* Long-chain acyl-[acyl-carrier protein] => Long-chain fatty acid. Long-chain acyl-[acyl-carrier protein] + H2O <=> Acyl-carrier protein + Long-chain fatty acid (R12329, EC 3.1.2.21). Catalysed by medium-chain acyl-[acyl-carrier-protein] hydrolase: OLAH.

## Other genes on the map
* HSD17B8 (139013269): 17beta-estradiol 17-dehydrogenase / 3alpha(17beta)-hydroxysteroid dehydrogenase (NAD+) / 3-oxoacyl-[acyl-carrier protein] reductase alpha subunit [K13370; EC 1.1.1.62, 1.1.1.239]

## Modules complete in this genome
* beta-Oxidation, acyl-CoA synthesis (M00086)
* Fatty acid biosynthesis, initiation (M00082)
* Fatty acid biosynthesis, elongation (M00083)
* Fatty acid biosynthesis in mitochondria, animals (M00873)
